L-lysine biosynthesis via DAP pathway in Gordonia crocea

Class: Amino-acid biosynthesis. Proteins placed by automatic annotation (unreviewed entries).

Sub-pathway: (S)-tetrahydrodipicolinate from L-aspartate
Step 1 of 4: aspartate kinase (EC 2.7.2.4). Genes: nbrc107697_05590 (A0A7M3SV46)
  L-aspartate + ATP = 4-phospho-L-aspartate + ADP [RHEA:23776]
Step 2 of 4: aspartate-semialdehyde dehydrogenase (EC 1.2.1.11). Genes: asd (nbrc107697_05600, A0A7M3SV47)
  L-aspartate 4-semialdehyde + phosphate + NADP(+) = 4-phospho-L-aspartate + NADPH + H(+) [RHEA:24284]
Step 3 of 4: 4-hydroxy-tetrahydrodipicolinate synthase (EC 4.3.3.7). Genes: dapA (nbrc107697_22240, A0A7I9UYJ7)
  L-aspartate 4-semialdehyde + pyruvate = (2S,4S)-4-hydroxy-2,3,4,5-tetrahydrodipicolinate + H2O + H(+) [RHEA:34171]
Step 4 of 4: 4-hydroxy-tetrahydrodipicolinate reductase (EC 1.17.1.8). Genes: dapB_2 (nbrc107697_22350, A0A7I9UZ60)
  (S)-2,3,4,5-tetrahydrodipicolinate + NADP(+) + H2O = (2S,4S)-4-hydroxy-2,3,4,5-tetrahydrodipicolinate + NADPH + H(+) [RHEA:35331]
  (S)-2,3,4,5-tetrahydrodipicolinate + NAD(+) + H2O = (2S,4S)-4-hydroxy-2,3,4,5-tetrahydrodipicolinate + NADH + H(+) [RHEA:35323]

Sub-pathway: LL-2,6-diaminopimelate from (S)-tetrahydrodipicolinate (succinylase route)
Step 1 of 3: 2,3,4,5-tetrahydropyridine-2,6-dicarboxylate N-succinyltransferase (EC 2.3.1.117). Genes: dapD_2 (nbrc107697_23410, A0A7I9V146)
  (S)-2,3,4,5-tetrahydrodipicolinate + succinyl-CoA + H2O = (S)-2-succinylamino-6-oxoheptanedioate + CoA [RHEA:17325]
Step 3 of 3: succinyl-diaminopimelate desuccinylase (EC 3.5.1.18). Genes: nbrc107697_32040 (A0A7I9V185)
  N-succinyl-(2S,6S)-2,6-diaminopimelate + H2O = (2S,6S)-2,6-diaminopimelate + succinate [RHEA:22608]

Sub-pathway: DL-2,6-diaminopimelate from LL-2,6-diaminopimelate
Step 1 of 1: diaminopimelate epimerase (EC 5.1.1.7). Genes: dapF (nbrc107697_22010, A0A7I9UZ08)
  (2S,6S)-2,6-diaminopimelate = meso-2,6-diaminopimelate [RHEA:15393]

Sub-pathway: L-lysine from DL-2,6-diaminopimelate
Step 1 of 1: diaminopimelate decarboxylase (EC 4.1.1.20). Genes: lysA (nbrc107697_14670, A0A7I9UW77)
  meso-2,6-diaminopimelate + H(+) = L-lysine + CO2 [RHEA:15101]
